A KEGG organism pathway
Organism: Gamma proteobacterium HdN1 (Prokaryotes > Bacteria > other Gammaproteobacteria > unclassified Gammaproteobacteria)
Genes are placed on KEGG's reference pathway by orthology. The organism may not use every step.

Reaction sequence 1
(1) Acetyl-CoA <=> Acetyl phosphate. Acetyl-CoA + Orthophosphate <=> CoA + Acetyl phosphate (R00230, EC 2.3.1.8). Catalysed by phosphate acetyltransferase: pta (HDN1F_26040).
(2) Acetyl phosphate <=> Acetate. ATP + Acetate <=> ADP + Acetyl phosphate (R00315, EC 2.7.2.1). Catalysed by acetate kinase: HDN1F_26030.

Reaction sequence 2 (genes listed for only part of it)
(1) Acetyl-CoA => Pyruvate. 2 Reduced ferredoxin + Acetyl-CoA + CO2 + 2 H+ <=> 2 Oxidized ferredoxin + Pyruvate + CoA (R01196, EC 1.2.7.11). Catalysed by 2-oxoglutarate/2-oxoacid ferredoxin oxidoreductase subunit alpha: korA (HDN1F_09550); 2-oxoglutarate/2-oxoacid ferredoxin oxidoreductase subunit beta: korB (HDN1F_09560).
(2) Pyruvate => Phosphoenolpyruvate. ATP + Pyruvate + H2O <=> AMP + Phosphoenolpyruvate + Orthophosphate (R00199, EC 2.7.9.2). Catalysed by pyruvate, water dikinase: ppsA (HDN1F_16850).
(3) Phosphoenolpyruvate => Oxaloacetate. Reaction R00345. No gene is listed for this step.
(4) Oxaloacetate => (S)-Malate. (S)-Malate + NAD+ <=> Oxaloacetate + NADH + H+ (R00342, EC 1.1.1.37). Catalysed by malate dehydrogenase: HDN1F_34290.
(5) (S)-Malate <=> Fumarate. (S)-Malate <=> Fumarate + H2O (R01082, EC 4.2.1.2). Catalysed by fumarate hydratase, class I: HDN1F_32690; fumarate hydratase, class II: HDN1F_05710.
(6) Fumarate <=> Succinate. Quinone + Succinate <=> Hydroquinone + Fumarate (R02164, EC 1.3.5.1). Catalysed by succinate dehydrogenase flavoprotein subunit: sdhA (HDN1F_05860); succinate dehydrogenase iron-sulfur subunit: sdhB (HDN1F_05870); succinate dehydrogenase cytochrome b subunit: sdhC (HDN1F_05840); succinate dehydrogenase membrane anchor subunit: sdhD (HDN1F_05850).
(7) Succinate => Succinyl-CoA. ATP + Succinate + CoA <=> ADP + Orthophosphate + Succinyl-CoA (R00405, EC 6.2.1.5). Catalysed by succinyl-CoA synthetase alpha subunit: sucD (HDN1F_15640); succinyl-CoA synthetase beta subunit: sucC (HDN1F_15630).
(8) Succinyl-CoA => 2-Oxoglutarate. 2 Reduced ferredoxin + Succinyl-CoA + CO2 + 2 H+ <=> 2 Oxidized ferredoxin + 2-Oxoglutarate + CoA (R01197, EC 1.2.7.11, 1.2.7.3). Catalysed by 2-oxoglutarate/2-oxoacid ferredoxin oxidoreductase subunit alpha: korA; 2-oxoglutarate/2-oxoacid ferredoxin oxidoreductase subunit beta: korB.
(9) 2-Oxoglutarate => Isocitrate. Isocitrate + NADP+ <=> 2-Oxoglutarate + CO2 + NADPH + H+ (R00267, EC 1.1.1.42). Catalysed by isocitrate dehydrogenase: icd (HDN1F_15670), HDN1F_20390.
(10) Isocitrate => cis-Aconitate. Isocitrate <=> cis-Aconitate + H2O (R01900, EC 4.2.1.3). Catalysed by aconitate hydratase: acnA (HDN1F_07800); aconitate hydratase 2 / 2-methylisocitrate dehydratase: acnB (HDN1F_16460).
(11) cis-Aconitate => Citrate. Citrate <=> cis-Aconitate + H2O (R01325, EC 4.2.1.3). Catalysed by aconitate hydratase: acnA; aconitate hydratase 2 / 2-methylisocitrate dehydratase: acnB.
(12) Citrate => (3S)-Citryl-CoA. Reaction R01322. No gene is listed for this step.
(13) (3S)-Citryl-CoA => Oxaloacetate + Acetyl-CoA. Reaction R00354. No gene is listed for this step.

Further reactions
Acetyl-CoA => Malonyl-CoA. ATP + Acetyl-CoA + HCO3- <=> ADP + Orthophosphate + Malonyl-CoA (R00742, EC 6.4.1.2). Catalysed by acetyl-CoA carboxylase, biotin carboxylase subunit: accC (HDN1F_26730); acetyl-CoA carboxylase carboxyl transferase subunit alpha: accA (HDN1F_28360); acetyl-CoA carboxylase carboxyl transferase subunit beta: accD (HDN1F_16300); acetyl-CoA carboxylase biotin carboxyl carrier protein: accB (HDN1F_26740).
(R)-Methylmalonyl-CoA <=> Succinyl-CoA (R00833, EC 5.4.99.2). Catalysed by methylmalonyl-CoA mutase: sbmB (HDN1F_34650).
L-erythro-3-Methylmalyl-CoA => 2-Methylfumaryl-CoA. L-erythro-3-Methylmalyl-CoA <=> 2-Methylfumaryl-CoA + H2O (R05076, EC 4.2.1.148). Catalysed by 2-methylfumaryl-CoA hydratase: maoC (HDN1F_16000).
Acetoacetyl-CoA => Acetyl-CoA. 2 Acetyl-CoA <=> CoA + Acetoacetyl-CoA (R00238, EC 2.3.1.9). Catalysed by acetyl-CoA C-acetyltransferase: HDN1F_09000, HDN1F_30390, HDN1F_32080.
10-Formyltetrahydrofolate => 5,10-Methenyltetrahydrofolate. 5,10-Methenyltetrahydrofolate + H2O <=> 10-Formyltetrahydrofolate + H+ (R01655, EC 3.5.4.9). Catalysed by methylenetetrahydrofolate dehydrogenase (NADP+) / methenyltetrahydrofolate cyclohydrolase: folD (HDN1F_16510).
5,10-Methenyltetrahydrofolate => 5,10-Methylenetetrahydrofolate. 5,10-Methylenetetrahydrofolate + NADP+ <=> 5,10-Methenyltetrahydrofolate + NADPH (R01220, EC 1.5.1.5). Catalysed by methylenetetrahydrofolate dehydrogenase (NADP+) / methenyltetrahydrofolate cyclohydrolase: folD.
5,10-Methylenetetrahydrofolate => 5-Methyltetrahydrofolate. 5-Methyltetrahydrofolate + NAD+ <=> 5,10-Methylenetetrahydrofolate + NADH + H+ (R07168, EC 1.5.1.54). Catalysed by methylenetetrahydrofolate reductase (NADH): metF (HDN1F_36500).
Acetate => Acetyl-CoA. ATP + Acetate + CoA <=> AMP + Diphosphate + Acetyl-CoA (R00235, EC 6.2.1.1). Catalysed by acetyl-CoA synthetase: acsA (HDN1F_19980).

Name of this pathway: Carbon fixation pathways in prokaryotes - Gamma proteobacterium HdN1
KEGG pathway gpb00720
Class: Metabolism > Energy metabolism

Carbon fixation is an important pathway for autotrophs living in various environments. Plants and cyanobacteria fix CO2 as organic compounds using solar energy mainly by the reductive pentose phosphate cycle (also called Calvin cycle, Calvin-Benson cycle, or Calvin-Benson-Bassham cycle). There are, at least, five additional carbon fixation pathways known to exist in autotrophic bacteria and archaea, which differ in reducing compounds, energy source, and oxygen sensitivity of enzymes. (i) The reductive citric acid cycle (Arnon-Buchanan cycle) is found in microaerophiles and anaerobes, such as green sulfur bacteria. In one complete turn of this cycle, four molecules of CO2 are fixed by the enzymes that are sensitive to oxygen, resulting in the production of one molecule of oxaloacetate, which is itself an intermediate of the cycle. (ii) The reductive acetyl-CoA pathway (Wood-Ljungdahl pathway) is found in strictly anaerobic bacteria and archaea (Proteobacteria, Planctomycetes, Spirochaetes, and Euryarchaeota), some of which are methane-forming. A bifunctional enzyme, carbon monoxide dehydrogenase/acetyl-CoA synthase, catalyzes the reactions from CO2 to CO and from CO2 to a methyl group, and then to generate acetyl-CoA. (iii) The 3-hydroxypropionate bicycle is found in some green non-sulphur bacteria of the family Chloroflexaceae. In one complete turn of this bicycle, three molecules of bicarbonate are converted into one molecule of pyruvate. In addition, this bicycle provides the secondary benefit of useful intermediates for biosynthesis: acetyl-CoA, glyoxylate, and succinyl-CoA. (iv) The hydroxypropionate-hydroxybutyrate cycle is found in aerobic Crenarchaeota, Acidianus, Metallosphaera, and Sulfolobales. Some of the intermediates and the carboxylation reactions are the same as in the 3-hydroxypropionate bicycle. One complete turn of this cycle generates two molecules of acetyl-CoA, one of which is reutilized in the the cycle and the other is removed for cell material biosynthesis. (v) The dicarboxylate-hydroxybutyrate cycle was named after its intermediates: succinate (a kind of dicarboxylate) and hydroxybutyrate. This cycle has been found only in Ignicoccus hospitals, a strictly anaerobic hyperthermophilic archaea. Recent genome study suggests that this cycle may exist in Desulfurococcales (to which Ignicoccus belongs) and Thermoproteales (a taxon close to the origin of archaea). The first half of the cycle, from acetyl-CoA to succinate-CoA, corresponds to the reductive citric acid cycle and the latter half of the cycle, from succinate-CoA to two molecules of acetyl-CoA, corresponds to the hydroxypropionate-hydroxybutyrate cycle.

Modules complete in this genome
Phosphate acetyltransferase-acetate kinase pathway, acetyl-CoA => acetate (M00579)
